Biotin metabolism in Zymoseptoria brevis
Subsystem of Zymoseptoria_brevis_gca_000966595.ASM96659v1-M-810.5470989025156 (icakin/zt-temperature-prothioconazole), a genome-scale metabolic model of Zymoseptoria brevis. It holds 8 reactions and 5 genes.
The model file names no subsystems; reactions are grouped by the subsystem or pathway that their identifiers have in BiGG, VMH, KEGG or MetaCyc, so a group may be only a fragment of its pathway.

- 3-ketoglutarate-methylester-[acp] + NADPH(4-) + H+ → 3-hydroxyglutarate-methylester-[acp] + NADP(3-) in the cytosol. 3-hydroxyglutaryl-[acp]-methyl-ester:NADP+ oxidoreductase (1.1.1.100), encoded by KJX92359 or KJX98098 or KJX99297. KEGG R10116.
- 3-ketopimelate-methylester-[acp] + NADPH(4-) + H+ → 3-hydroxypimelate-methylester-[acp] + NADP(3-) in the cytosol. 3-hydroxypimeloyl-[acp]-methyl-ester:NADP+ oxidoreductase (1.1.1.100), encoded by KJX92359 or KJX98098 or KJX99297. KEGG R10120.
- malonyl-[acp] + S-adenosyl-L-methionine zwitterion → malonate-methylester-[acp] + S-adenosyl-L-homocysteine zwitterion in the cytosol. malonyl-[acyl-carrier protein] O-methyltransferase (2.1.1.197), no gene assigned. KEGG R09543.
- pimelate-methylester-[acp] + water → pimeloyl-[acp] + methanol in the cytosol. pimeloyl-[acyl-carrier protein] methyl ester hydrolase (3.1.1.85), no gene assigned. KEGG R09725.
- L-alanine zwitterion + H+ + pimeloyl-CoA(5-) → 8-amino-7-oxononanoic acid zwitterion + carbon dioxide + coenzyme A(4-) in the cytosol. 8-amino-7-oxononanoate synthase (2.3.1.47), encoded by KJX95065. KEGG R03210.
- 8-amino-7-oxononanoic acid zwitterion + S-adenosyl-L-methionine zwitterion + H+ ⇌ S-adenosyl-4-methylthio-2-oxobutanoate + 7,8-diaminononanoate cation in the cytosol. S-Adenosyl-L-methionine:8-amino-7-oxononanoate aminotransferase (2.6.1.62), encoded by KJX95066. KEGG R03231.
- ATP(4-) + carbon dioxide + 7,8-diaminononanoate cation → ADP(3-) + dethiobiotin(1-) + 3 H+ + hydrogenphosphate in the cytosol. 7.8-Diaminononanoate:carbon-dioxide cyclo-ligase (6.3.3.3), encoded by KJX95066. KEGG R03182.
- ATP(4-) + coenzyme A(4-) + pimelate(2-) → AMP(2-) + pimeloyl-CoA(5-) + diphosphate(3-) in the cytosol. 6-Carboxyhyxanoate:CoA ligase (AMP-forming) (6.2.1.14), no gene assigned. KEGG R03209.

Genes: KJX92359, KJX98098, KJX99297, KJX95065, KJX95066